Organism: Lactuca sativa
Source: MapMan bin assignment (PLAZA 5.0)

Subgroup 1 (1):
Lsat_1_v5_gn_2_17061

Subgroup 2 (1):
Lsat_1_v5_gn_5_3960

Subgroup 3 (5):
Lsat_1_v5_gn_8_150000, Lsat_1_v5_gn_5_155420, Lsat_1_v5_gn_2_102720, Lsat_1_v5_gn_5_164060, Lsat_1_v5_gn_0_25680

Subgroup 4 (1):
Lsat_1_v5_gn_5_90141

Subgroup 5 (6):
Lsat_1_v5_gn_1_51980, Lsat_1_v5_gn_2_112861, Lsat_1_v5_gn_2_95221, Lsat_1_v5_gn_2_99721, Lsat_1_v5_gn_4_165160, Lsat_1_v5_gn_6_38401

MapMan bin: Protein homeostasis > ubiquitin-proteasome system > ubiquitin-fold protein deconjugation > ubiquitin deconjugation > OTU deubiquitinase activities
Identifier: 19.2.3.1.2
Parent bin: Protein homeostasis > ubiquitin-proteasome system > ubiquitin-fold protein deconjugation > ubiquitin deconjugation
Child terms with annotated genes: Protein homeostasis > ubiquitin-proteasome system > ubiquitin-fold protein deconjugation > ubiquitin deconjugation > OTU deubiquitinase activities > deubiquitinase (OTU1) (1); Protein homeostasis > ubiquitin-proteasome system > ubiquitin-fold protein deconjugation > ubiquitin deconjugation > OTU deubiquitinase activities > deubiquitinase (OTU2) (1); Protein homeostasis > ubiquitin-proteasome system > ubiquitin-fold protein deconjugation > ubiquitin deconjugation > OTU deubiquitinase activities > deubiquitinase (OTU3-4) (5); Protein homeostasis > ubiquitin-proteasome system > ubiquitin-fold protein deconjugation > ubiquitin deconjugation > OTU deubiquitinase activities > deubiquitinase (OTU5) (1); Protein homeostasis > ubiquitin-proteasome system > ubiquitin-fold protein deconjugation > ubiquitin deconjugation > OTU deubiquitinase activities > deubiquitinase (OTU6-12) (6)
